D-alanine biosynthesis in Pandoraea anapnoica

Class: Amino-acid biosynthesis. Proteins placed by automatic annotation (unreviewed entries).

Sub-pathway: D-alanine from L-alanine
Step 1 of 1: alanine racemase (EC 5.1.1.1). Genes: dadX (PAN31117_03893, A0A5E5ABL0)
  L-alanine = D-alanine [RHEA:20249]
